(R)-pantothenate biosynthesis in Zunongwangia mangrovi

Class: Cofactor biosynthesis. Proteins placed by automatic annotation (unreviewed entries).

Sub-pathway: (R)-pantoate from 3-methyl-2-oxobutanoate
Step 1 of 2: 3-methyl-2-oxobutanoate hydroxymethyltransferase (EC 2.1.2.11). Genes: panB (SAMN04487907_103314, A0A1I1I6B2)
  (6R)-5,10-methylene-5,6,7,8-tetrahydrofolate + 3-methyl-2-oxobutanoate + H2O = 2-dehydropantoate + (6S)-5,6,7,8-tetrahydrofolate [RHEA:11824]
Step 2 of 2: 2-dehydropantoate 2-reductase (EC 1.1.1.169). Genes: SAMN04487907_101855 (A0A1I1EAK7)
  (R)-pantoate + NADP(+) = 2-dehydropantoate + NADPH + H(+) [RHEA:16233]

Sub-pathway: beta-alanine from L-aspartate
Step 1 of 1: aspartate 1-decarboxylase (EC 4.1.1.11). Genes: panD (SAMN04487907_101777, A0A1I1E4A3)
  L-aspartate + H(+) = beta-alanine + CO2 [RHEA:19497]

Sub-pathway: (R)-pantothenate from (R)-pantoate and beta-alanine
Step 1 of 1: pantoate--beta-alanine ligase (AMP-forming) (EC 6.3.2.1). Genes: panC (SAMN04487907_101778, A0A1I1EAS3)
  (R)-pantoate + beta-alanine + ATP = (R)-pantothenate + AMP + diphosphate + H(+) [RHEA:10912]
